DTDP-L-rhamnose biosynthesis in Rugamonas aquatica

Class: Carbohydrate biosynthesis. Proteins placed by automatic annotation (unreviewed entries).

Member: dTDP-4-dehydrorhamnose 3,5-epimerase (EC 5.1.3.13). Genes: rfbC (GEV02_16490, A0A6A7N4E7)
  dTDP-4-dehydro-6-deoxy-alpha-D-glucose = dTDP-4-dehydro-beta-L-rhamnose [RHEA:16969]
Member: dTDP-4-dehydrorhamnose reductase (EC 1.1.1.133). Genes: rfbD (GEV02_16495, A0A6A7N434)
  dTDP-beta-L-rhamnose + NADP(+) = dTDP-4-dehydro-beta-L-rhamnose + NADPH + H(+) [RHEA:21796]
